Solute transport > channels > anion channel (SLAC)
Lolium perenne, MapMan bin assignment (PLAZA 5.0)

Identifier: 24.3.10
Parent bin: Solute transport > channels

Genes assigned to this bin (8):
- V3.Lp_chr1_0G19390
- V3.Lp_chr1_0G19402
- V3.Lp_chr1_0G5686
- V3.Lp_chr2_0G19564
- V3.Lp_chr3_0G13346
- V3.Lp_chr3_0G13352
- V3.Lp_chr3_0G6618
- V3.Lp_chr3_0G9546
